Mycolic acid biosynthesis - Neisseria perflava
KEGG pathway npf00074
Organism: Neisseria perflava (Prokaryotes > Bacteria > Betaproteobacteria > Neisseria)
Genes are placed on KEGG's reference pathway by orthology. The organism may not use every step.
Class: Metabolism > Lipid metabolism

Reactions:
* Malonyl-CoA + Acyl-carrier protein => Malonyl-[acyl-carrier protein]. Malonyl-CoA + Acyl-carrier protein <=> CoA + Malonyl-[acyl-carrier protein] (R01626, EC 2.3.1.39). Catalysed by [acyl-carrier-protein] S-malonyltransferase: fabD (LPB400_10520).
* Apo-[acyl-carrier protein] => Acyl-carrier protein. CoA + Apo-[acyl-carrier protein] <=> Adenosine 3',5'-bisphosphate + Acyl-carrier protein (R01625, EC 2.7.8.7). Catalysed by holo-[acyl-carrier protein] synthase: acpS (LPB400_06920).

Other genes on the map:
* acpP (LPB400_02555): acyl carrier protein [K02078]
* LPB400_02895: acyl carrier protein [K02078]
* LPB400_06285: acyl carrier protein [K02078]
* LPB400_06290: acyl carrier protein [K02078]
* LPB400_03450: hypothetical protein [K00120; EC 1.1.98.-]
